Organism: Pelodiscus sinensis. Proteins placed by automatic annotation (unreviewed entries).

Other members. Genes: ENSPSIG00000007385.1 (K7FJ71)

Pathway: bile acid biosynthesis (lipid metabolism) in Pelodiscus sinensis.
